Peptidoglycan biosynthesis in Paraeggerthella hongkongensis

Class: Cell wall biogenesis. Proteins placed by automatic annotation (unreviewed entries).

Member: D-alanine--D-alanine ligase (EC 6.3.2.4). Genes: ddl (DMP08_08975, A0A3N0B3Z2), ddl (DMP08_03665, A0A3N0BGN2)
  2 D-alanine + ATP = D-alanyl-D-alanine + ADP + phosphate + H(+) [RHEA:11224]
Member: UDP-N-acetylmuramate dehydrogenase (EC 1.3.1.98). Genes: murB (DMP08_06985, A0A3N0BAB8), murB (DMP08_02100, A0A3N0BK84)
  UDP-N-acetyl-alpha-D-muramate + NADP(+) = UDP-N-acetyl-3-O-(1-carboxyvinyl)-alpha-D-glucosamine + NADPH + H(+) [RHEA:12248]
Member: glutamate racemase (EC 5.1.1.3). Genes: murI (DMP08_11455, A0A3N0AX00)
  L-glutamate = D-glutamate [RHEA:12813]
Member: UDP-N-acetylmuramoyl-L-alanine--D-glutamate ligase (EC 6.3.2.9). Genes: murD (DMP08_06965, A0A3N0B9Y9)
  UDP-N-acetyl-alpha-D-muramoyl-L-alanine + D-glutamate + ATP = UDP-N-acetyl-alpha-D-muramoyl-L-alanyl-D-glutamate + ADP + phosphate + H(+) [RHEA:16429]
Member: UDP-N-acetylglucosamine 1-carboxyvinyltransferase (EC 2.5.1.7). Genes: murA (DMP08_04360, A0A3N0BH73)
  phosphoenolpyruvate + UDP-N-acetyl-alpha-D-glucosamine = UDP-N-acetyl-3-O-(1-carboxyvinyl)-alpha-D-glucosamine + phosphate [RHEA:18681]
Member: UDP-N-acetylmuramate--L-alanine ligase (EC 6.3.2.8). Genes: murC (DMP08_06980, A0A3N0B9I3)
  UDP-N-acetyl-alpha-D-muramate + L-alanine + ATP = UDP-N-acetyl-alpha-D-muramoyl-L-alanine + ADP + phosphate + H(+) [RHEA:23372]
Member: UDP-N-acetylmuramoyl-L-alanyl-D-glutamate--2,6-diaminopimelate ligase (EC 6.3.2.13). Genes: murE (DMP08_06950, A0A3N0B9F2)
  UDP-N-acetyl-alpha-D-muramoyl-L-alanyl-D-glutamate + meso-2,6-diaminopimelate + ATP = UDP-N-acetyl-alpha-D-muramoyl-L-alanyl-gamma-D-glutamyl-meso-2,6-diaminopimelate + ADP + phosphate + H(+) [RHEA:23676]
Member: UDP-N-acetylmuramoyl-tripeptide--D-alanyl-D-alanine ligase (EC 6.3.2.10). Genes: murF (DMP08_06955, A0A3N0B9P7)
  D-alanyl-D-alanine + UDP-N-acetyl-alpha-D-muramoyl-L-alanyl-gamma-D-glutamyl-meso-2,6-diaminopimelate + ATP = UDP-N-acetyl-alpha-D-muramoyl-L-alanyl-gamma-D-glutamyl-meso-2,6-diaminopimeloyl-D-alanyl-D-alanine + ADP + phosphate + H(+) [RHEA:28374]
Member: phospho-N-acetylmuramoyl-pentapeptide-transferase (EC 2.7.8.13). Genes: mraY (DMP08_06960, A0A3N0BAJ1)
  UDP-N-acetyl-alpha-D-muramoyl-L-alanyl-gamma-D-glutamyl-meso-2,6-diaminopimeloyl-D-alanyl-D-alanine + di-trans,octa-cis-undecaprenyl phosphate = di-trans,octa-cis-undecaprenyl diphospho-N-acetyl-alpha-D-muramoyl-L-alanyl-D-glutamyl-meso-2,6-diaminopimeloyl-D-alanyl-D-alanine + UMP [RHEA:28386]
Member: undecaprenyldiphospho-muramoylpentapeptide beta-N-acetylglucosaminyltransferase (EC 2.4.1.227). Genes: murG (DMP08_06975, A0A3N0B9H1)
  di-trans,octa-cis-undecaprenyl diphospho-N-acetyl-alpha-D-muramoyl-L-alanyl-D-glutamyl-meso-2,6-diaminopimeloyl-D-alanyl-D-alanine + UDP-N-acetyl-alpha-D-glucosamine = di-trans,octa-cis-undecaprenyl diphospho-[N-acetyl-alpha-D-glucosaminyl-(1->4)]-N-acetyl-alpha-D-muramoyl-L-alanyl-D-glutamyl-meso-2,6-diaminopimeloyl-D-alanyl-D-alanine + UDP + H(+) [RHEA:31227]
Member: lipid II isoglutaminyl synthase (glutamine-hydrolyzing) (EC 6.3.5.13); glutaminase (EC 3.5.1.2). Genes: murT (DMP08_11080, A0A3N0AYQ3)
  beta-D-GlcNAc-(1->4)-Mur2Ac(oyl-L-Ala-gamma-D-Glu-L-Lys-D-Ala-D-Ala)-di-trans,octa-cis-undecaprenyl diphosphate + L-glutamine + ATP + H2O = beta-D-GlcNAc-(1->4)-Mur2Ac(oyl-L-Ala-D-isoglutaminyl-L-Lys-D-Ala-D-Ala)-di-trans,octa-cis-undecaprenyl diphosphate + L-glutamate + ADP + phosphate + H(+) [RHEA:57928]
  L-glutamine + H2O = L-glutamate + NH4(+) [RHEA:15889]
  beta-D-GlcNAc-(1->4)-Mur2Ac(oyl-L-Ala-gamma-D-Glu-L-Lys-D-Ala-D-Ala)-di-trans,octa-cis-undecaprenyl diphosphate + ATP = beta-D-GlcNAc-(1->4)-Mur2Ac(oyl-L-Ala-gamma-D-O-P-Glu-L-Lys-D-Ala-D-Ala)-di-trans,octa-cis-undecaprenyl diphosphate + ADP [RHEA:59488]
  beta-D-GlcNAc-(1->4)-Mur2Ac(oyl-L-Ala-gamma-D-O-P-Glu-L-Lys-D-Ala-D-Ala)-di-trans,octa-cis-undecaprenyl diphosphate + NH4(+) = beta-D-GlcNAc-(1->4)-Mur2Ac(oyl-L-Ala-D-isoglutaminyl-L-Lys-D-Ala-D-Ala)-di-trans,octa-cis-undecaprenyl diphosphate + phosphate + H(+) [RHEA:57932]
Other members. Genes: DMP08_11955 (A0A3N0AU67), DMP08_11470 (A0A3N0AVJ2), DMP08_03795 (A0A3N0BHK0)
